L-proline degradation into L-glutamate in Mesorhizobium loti

Class: Amino-acid degradation. Proteins placed by automatic annotation (unreviewed entries).

Sub-pathway: L-glutamate from L-proline
Step 2 of 2: L-glutamate gamma-semialdehyde dehydrogenase (EC 1.2.1.88); proline dehydrogenase (EC 1.5.5.2). Genes: AU467_14845 (A0A117N4B5), C8D77_107119 (A0A8E3B3R3)
  L-glutamate 5-semialdehyde + NAD(+) + H2O = L-glutamate + NADH + 2 H(+) [RHEA:30235]
  L-proline + a quinone = (S)-1-pyrroline-5-carboxylate + a quinol + H(+) [RHEA:23784]
